Organism: Chlamydomonas reinhardtii
Source: MapMan bin assignment (MapMan 3, JGI v5.5)

Pantothenate (1):
- CHLRE_10g423450v5 (uncharacterized protein)

MapMan bin: minor CHO metabolism > galactose;stress > abiotic > drought/salt;Co-factor and vitamine metabolism
Parent bin: minor CHO metabolism > galactose;stress > abiotic
Child terms with annotated genes: minor CHO metabolism > galactose;stress > abiotic > drought/salt;Co-factor and vitamine metabolism > pantothenate (1)
